Aromatic Compound degradation in Comamonas terrae NBRC 106524
Subsystem of EMBL GEMs Comamonas terrae NBRC 106524, a genome-scale metabolic model of Comamonas terrae NBRC 106524. It holds 5 reactions and 2 genes.
The model file names no subsystems; reactions are grouped by the subsystem or pathway that their identifiers have in BiGG, VMH, KEGG or MetaCyc, so a group may be only a fragment of its pathway.

reaction | equation | compartment | EC | gene rule | PMID
BCOALIG: Benzoate CoA ligase | ATP + Coenzyme A + 4 H+ + Benzoate -> AMP + Diphosphate + Benzoyl-CoA | cytosol | 6.2.1.25 | Cte04_RS07355 [WP_066475381_1] | -
BSCT: Benzoylsuccinyl-CoA thiolase | Coenzyme A + 4 H+ + O-Succinylbenzoyl-CoA <-> Succinyl-CoA + Benzoyl-CoA | cytosol | - | - | -
SUCBZT2: Succinyl:4-hydroxybenzoate CoA transferase | 4-Hydroxybenzoate + Succinyl-CoA <-> Succinate + 4 hydroxybenoyl CoA | cytosol | - | - | -
VNDH_2: VNDH 2 | H2O + Nicotinamide adenine dinucleotide + 4-Hydroxybenzaldehyde -> 4-Hydroxybenzoate + 2 H+ + Nicotinamide adenine dinucleotide - reduced | cytosol | 1.2.1.64 | Cte04_RS03655 [WP_066472208_1] | -
BCOALIG2: 4-hydroxybenzoate--coenzyme A ligase | 4-Hydroxybenzoate + ATP + Coenzyme A -> AMP + Diphosphate + 4 hydroxybenoyl CoA | cytosol | 6.2.1.27 | Cte04_RS07355 [WP_066475381_1] | -

Genes: Cte04_RS07355, Cte04_RS03655